Campylobacter jejuni ZH003

Carbohydrate-active enzymes of this genome, by CAZy family (locus or protein name [GenBank protein]).
Taxonomy ID: 197
Lineage: cellular organisms; Bacteria; Pseudomonadati; Campylobacterota; Epsilonproteobacteria; Campylobacterales; Campylobacteraceae; Campylobacter
Glycoside Hydrolases (GH) in 3 proteins; GlycosylTransferases (GT) in 22 proteins; Carbohydrate Esterases (CE) in 1 proteins; Carbohydrate-Binding Modules (CBM) in 1 proteins

GH23
  G3T45_04335 [QIW71715.1]
GH23+CBM50
  G3T45_03345 [QIW71547.1]
GHnc
  G3T45_07660 [QIW72325.1]
GT2
  G3T45_05860 [QIW71989.1]
  G3T45_05775 (PglI) [QIW71976.1]
  G3T45_05815 [QIW71984.1]
GT2+GT2
  G3T45_05810 [QIW71983.1]
GT4
  G3T45_07175 [QIW72236.1]
  G3T45_05780 (PglH) [QIW71977.1]
  G3T45_05770 (PglJ) [QIW71975.1]
  G3T45_05760 (PglA) [QIW71973.1]
GT9
  G3T45_05800 (WaaC) [QIW71981.1]
  G3T45_05865 (WaaF) [QIW71990.1]
GT10
  G3T45_07170 [QIW72235.1]
GT19
  G3T45_01370 [QIW71185.1]
GT28
  G3T45_05340 (MurG) [QIW71891.1]
GT30
  G3T45_03750 [QIW71610.1]
GT32
  G3T45_05820 [QIW71985.1]
GT42
  G3T45_05830 [QIW71986.1]
GT51
  G3T45_02685 [QIW71426.1]
GT66
  G3T45_05765 (PglB) [QIW71974.1]
GT107+GT107
  G3T45_07130 [QIW72228.1]
GT119
  G3T45_06500 [QIW72114.1]
  G3T45_05335 (FtsW) [QIW71890.1]
GTnc
  G3T45_06660 (PseG) [QIW72141.1]
CE11
  G3T45_00680 [QIW71059.1]